Organism: Naegleria gruberi. Proteins placed by automatic annotation (unreviewed entries).

Sub-pathway: AMP from IMP
Step 1 of 2: adenylosuccinate synthase (EC 6.3.4.4). Genes: NAEGRDRAFT_37097 (D2UXM2)
  IMP + L-aspartate + GTP = N(6)-(1,2-dicarboxyethyl)-AMP + GDP + phosphate + 2 H(+) [RHEA:15753]
Step 2 of 2: adenylosuccinate lyase (EC 4.3.2.2). Genes: NAEGRDRAFT_51920 (D2VSJ4)
  N(6)-(1,2-dicarboxyethyl)-AMP = fumarate + AMP [RHEA:16853]
  (2S)-2-[5-amino-1-(5-phospho-beta-D-ribosyl)imidazole-4-carboxamido]succinate = 5-amino-1-(5-phospho-beta-D-ribosyl)imidazole-4-carboxamide + fumarate [RHEA:23920]

Pathway: AMP biosynthesis via de novo pathway (purine metabolism) in Naegleria gruberi.
